Pathway: Nicotinate and nicotinamide metabolism - Segniliparus rotundus
KEGG pathway srt00760
Organism: Segniliparus rotundus (Prokaryotes > Bacteria > Actinomycetota > Segniliparus)
The steps and any description are KEGG's general ones. This genome's genes are matched to them by orthology.
Class: Metabolism > Metabolism of cofactors and vitamins

NAD biosynthesis, aspartate => quinolinate => NAD (module M00115, partly present)
(1) L-Aspartate => Iminoaspartate. Reaction R00481 or R07410 or R07407. No gene is listed for this step.
(2) Iminoaspartate => Quinolinate. Quinolinate + 2 H2O + Orthophosphate <=> Iminoaspartate + Glycerone phosphate (R04292, EC 2.5.1.72). Catalysed by quinolinate synthase: Srot_0709.
(3) Quinolinate => Nicotinate D-ribonucleotide. Nicotinate D-ribonucleotide + Diphosphate + CO2 <=> Quinolinate + 5-Phospho-alpha-D-ribose 1-diphosphate (R03348, EC 2.4.2.19). Catalysed by nicotinate-nucleotide pyrophosphorylase (carboxylating): Srot_0710.
(4) Nicotinate D-ribonucleotide <=> Deamino-NAD+. ATP + Nicotinate D-ribonucleotide <=> Diphosphate + Deamino-NAD+ (R03005, EC 2.7.7.18). Catalysed by nicotinate-nucleotide adenylyltransferase: Srot_1006.
(5) Deamino-NAD+ => NAD+. ATP + Deamino-NAD+ + Ammonia <=> AMP + Diphosphate + NAD+ (R00189, EC 6.3.1.5). Catalysed by NAD+ synthase: Srot_1281.

Further reactions
  Succinate semialdehyde => Succinate. Succinate semialdehyde + NAD+ + H2O <=> Succinate + NADH + H+ (R00713, EC 1.2.1.16). Catalysed by succinate-semialdehyde dehydrogenase / glutarate-semialdehyde dehydrogenase: Srot_0320.
  Succinate semialdehyde => Succinate. Succinate semialdehyde + NADP+ + H2O <=> Succinate + NADPH + H+ (R00714, EC 1.2.1.16, 1.2.1.79). Catalysed by succinate-semialdehyde dehydrogenase / glutarate-semialdehyde dehydrogenase: Srot_0320.
  Nicotinate D-ribonucleotide <=> Nicotinate. Nicotinate D-ribonucleotide + Diphosphate + ADP + Orthophosphate <=> Nicotinate + 5-Phospho-alpha-D-ribose 1-diphosphate + ATP + H2O + H+ (R01724, EC 6.3.4.21). Catalysed by nicotinate phosphoribosyltransferase: Srot_1514.
  Nicotinate D-ribonucleoside <=> Nicotinate. Nicotinate D-ribonucleoside + Orthophosphate <=> Nicotinate + alpha-D-Ribose 1-phosphate + H+ (R02295, EC 2.4.2.1). Catalysed by purine-nucleoside phosphorylase: Srot_2668.
  Deamino-NAD+ => Nicotinate D-ribonucleotide. Deamino-NAD+ + H2O <=> AMP + Nicotinate D-ribonucleotide (R03004, EC 3.6.1.22). Catalysed by NAD+ diphosphatase: Srot_2193.
  Nicotinamide => Nicotinate. Nicotinamide + H2O <=> Nicotinate + Ammonia (R01268, EC 3.5.1.19). Catalysed by nicotinamidase/pyrazinamidase: Srot_1823.
  NAD+ => Nicotinamide D-ribonucleotide. NAD+ + H2O <=> AMP + Nicotinamide D-ribonucleotide (R00103, EC 3.6.1.22). Catalysed by NAD+ diphosphatase: Srot_2193.
  Nicotinamide D-ribonucleotide <=> NAD+. ATP + Nicotinamide D-ribonucleotide <=> Diphosphate + NAD+ (R00137, EC 2.7.7.18). Catalysed by nicotinate-nucleotide adenylyltransferase: Srot_1006.
  NAD+ => NADP+. ATP + NAD+ <=> ADP + NADP+ (R00104, EC 2.7.1.23). Catalysed by NAD+ kinase: Srot_1565.
  NAD+ <=> NADP+. NADPH + NAD+ <=> NADP+ + NADH (R00112, EC 1.6.1.1). Catalysed by NAD(P) transhydrogenase: Srot_0141.
  NAD+ <=> NADP+. NADPH + NAD+ + H+ <=> NADP+ + NADH + H+ (R13176, EC 7.1.1.1). Catalysed by proton-translocating NAD(P)+ transhydrogenase subunit alpha: Srot_1843, Srot_1844; proton-translocating NAD(P)+ transhydrogenase subunit beta: Srot_1842.
  Nicotinamide D-ribonucleotide => Nicotinate D-ribonucleotide. Nicotinamide D-ribonucleotide + H2O <=> Nicotinate D-ribonucleotide + Ammonia (R02322, EC 3.5.1.42). Catalysed by nicotinamide-nucleotide amidase: Srot_0931.
  Nicotinamide-beta-riboside <=> Nicotinamide. Nicotinamide-beta-riboside + Orthophosphate <=> Nicotinamide + alpha-D-Ribose 1-phosphate (R02294, EC 2.4.2.1). Catalysed by purine-nucleoside phosphorylase: Srot_2668.
